UDP-alpha-D-glucuronate biosynthesis in Halogranum rubrum

Class: Nucleotide-sugar biosynthesis. Proteins placed by automatic annotation (unreviewed entries).

Sub-pathway: UDP-alpha-D-glucuronate from UDP-alpha-D-glucose
Step 1 of 1: UDP-glucose 6-dehydrogenase (EC 1.1.1.22). Genes: SAMN04487950_0716 (A0A1I4BS14)
  UDP-alpha-D-glucose + 2 NAD(+) + H2O = UDP-alpha-D-glucuronate + 2 NADH + 3 H(+) [RHEA:23596]
